# Riboflavin metabolism - Coccidioides posadasii
KEGG pathway cpw00740
Organism: Coccidioides posadasii (Eukaryotes > Fungi > Ascomycetes > Eurotiomycetes)
Genes are placed on KEGG's reference pathway by orthology. The organism may not use every step.
Class: Metabolism > Metabolism of cofactors and vitamins

Riboflavin biosynthesis, fungi, GTP => riboflavin/FMN/FAD (module M00911, partly present):
1. GTP => 2,5-Diamino-6-(5-phospho-D-ribosylamino)pyrimidin-4(3H)-one. GTP + 4 H2O <=> Formate + 2,5-Diamino-6-(5-phospho-D-ribosylamino)pyrimidin-4(3H)-one + 2 Orthophosphate (R00425, EC 3.5.4.25). Catalysed by GTP cyclohydrolase II: CPC735_025010.
2. 2,5-Diamino-6-(5-phospho-D-ribosylamino)pyrimidin-4(3H)-one => 2,5-Diamino-6-(5-phospho-D-ribitylamino)pyrimidin-4(3H)-one. 2,5-Diamino-6-(5-phospho-D-ribosylamino)pyrimidin-4(3H)-one + NADH + H+ <=> 2,5-Diamino-6-(5-phospho-D-ribitylamino)pyrimidin-4(3H)-one + NAD+ (R09375, EC 1.1.1.302). Catalysed by 2,5-diamino-6-(ribosylamino)-4(3H)-pyrimidinone 5'-phosphate reductase: CPC735_061800. Alternatively: 2,5-Diamino-6-(5-phospho-D-ribosylamino)pyrimidin-4(3H)-one + NADPH + H+ <=> 2,5-Diamino-6-(5-phospho-D-ribitylamino)pyrimidin-4(3H)-one + NADP+ (R09376, EC 1.1.1.302). Catalysed by 2,5-diamino-6-(ribosylamino)-4(3H)-pyrimidinone 5'-phosphate reductase: CPC735_061800.
3. 2,5-Diamino-6-(5-phospho-D-ribitylamino)pyrimidin-4(3H)-one => 5-Amino-6-(5'-phospho-D-ribitylamino)uracil. Reaction R09377. No gene is listed for this step.
4. 5-Amino-6-(5'-phospho-D-ribitylamino)uracil => 5-Amino-6-(1-D-ribitylamino)uracil. Reaction R07280. No gene is listed for this step.
5. New starting compound: D-Ribulose 5-phosphate => L-3,4-Dihydroxybutan-2-one 4-phosphate. D-Ribulose 5-phosphate <=> L-3,4-Dihydroxybutan-2-one 4-phosphate + Formate (R07281, EC 4.1.99.12). Catalysed by 3,4-dihydroxy 2-butanone 4-phosphate synthase: CPC735_048100.
6. 5-Amino-6-(1-D-ribitylamino)uracil + L-3,4-Dihydroxybutan-2-one 4-phosphate => 6,7-Dimethyl-8-(D-ribityl)lumazine. 5-Amino-6-(1-D-ribitylamino)uracil + L-3,4-Dihydroxybutan-2-one 4-phosphate <=> 6,7-Dimethyl-8-(D-ribityl)lumazine + 2 H2O + Orthophosphate (R04457, EC 2.5.1.78). Catalysed by 6,7-dimethyl-8-ribityllumazine synthase: CPC735_000680.
7. 6,7-Dimethyl-8-(D-ribityl)lumazine => Riboflavin. 2 6,7-Dimethyl-8-(D-ribityl)lumazine <=> Riboflavin + 5-Amino-6-(1-D-ribitylamino)uracil (R00066, EC 2.5.1.9). Catalysed by riboflavin synthase: CPC735_007230.
8. Riboflavin => FMN. ATP + Riboflavin <=> ADP + FMN (R00549, EC 2.7.1.26). Catalysed by riboflavin kinase: CPC735_053470.
9. FMN => FAD. ATP + FMN <=> Diphosphate + FAD (R00161, EC 2.7.7.2). Catalysed by FAD synthetase: CPC735_059440.

Further reactions:
FMN => Riboflavin. FMN + H2O <=> Riboflavin + Orthophosphate (R00548, EC 3.1.3.2). Catalysed by acid phosphatase: CPC735_010860, CPC735_011890; low molecular weight phosphotyrosine protein phosphatase: CPC735_067180.
Dimethylallyl diphosphate => Dimethylallyl phosphate. Dimethylallyl diphosphate + H2O <=> Dimethylallyl phosphate + Orthophosphate (R12896, EC 3.6.1.-). Catalysed by ADP-ribose diphosphatase: CPC735_025490.
